Other glycan degradation - Nymphaea colorata (blue-petal water lily)
KEGG pathway ncol00511
Organism: Nymphaea colorata (blue-petal water lily) (Eukaryotes > Plants > Basal angiosperms > Water-lily family)
Genes are placed on KEGG's reference pathway by orthology. The organism may not use every step.
Class: Metabolism > Glycan biosynthesis and metabolism

Genes
- 116251061: uncharacterized protein LOC116251061 isoform X1 [K01190; EC 3.2.1.23]
- 116256817: beta-galactosidase 17 isoform X1 [K12309; EC 3.2.1.23]
- 116256204: beta-hexosaminidase 2 [K12373; EC 3.2.1.52]
- 116245495: uncharacterized protein LOC116245495 [K12373; EC 3.2.1.52]
- 116245496: uncharacterized protein LOC116245496 [K12373; EC 3.2.1.52]
- 116268047: uncharacterized protein LOC116268047 [K12373; EC 3.2.1.52]
- 116258719: beta-hexosaminidase 1 [K12373; EC 3.2.1.52]
- 116257574: alpha-mannosidase At3g26720-like [K01191; EC 3.2.1.24]
- 116247289: alpha-mannosidase At3g26720-like isoform X1 [K01191; EC 3.2.1.24]
- 116262489: cytosolic endo-beta-N-acetylglucosaminidase 1-like [K01227; EC 3.2.1.96]
- 116260803: alpha-L-fucosidase 1-like [K01206; EC 3.2.1.51]
- 116262005: alpha-L-fucosidase 1-like [K01206; EC 3.2.1.51]
- 116266269: alpha-L-fucosidase 1-like [K01206; EC 3.2.1.51]
- 116250701: alpha-L-fucosidase 2-like isoform X1 [K15923; EC 3.2.1.51]
- 116265926: probable isoaspartyl peptidase/L-asparaginase 3 isoform X1 [K01444; EC 3.5.1.26]
- 116252579: uncharacterized protein LOC116252579 [K17108; EC 3.2.1.45]
- 116263650: uncharacterized protein LOC116263650 isoform X3 [K17108; EC 3.2.1.45]
- 116265076: LOW QUALITY PROTEIN: uncharacterized protein LOC116265076 [K17108; EC 3.2.1.45]
- 116265547: uncharacterized protein LOC116265547 [K17108; EC 3.2.1.45]
